Pathway: Ascorbate and aldarate metabolism - Streptomyces hundungensis
KEGG pathway shun00053
Organism: Streptomyces hundungensis (Prokaryotes > Bacteria > Actinomycetota > Streptomyces)
Genes are placed on KEGG's reference pathway by orthology. The organism may not use every step.
Class: Metabolism > Carbohydrate metabolism

Reactions
UDP-glucose => UDP-glucuronate. UDP-glucose + H2O + 2 NAD+ <=> UDP-glucuronate + 2 NADH + 2 H+ (R00286, EC 1.1.1.22). Catalysed by UDPglucose 6-dehydrogenase: rkpK (DWB77_04623).
L-Galactose => L-Galactono-1,4-lactone. L-Galactose + NAD+ <=> L-Galactono-1,4-lactone + NADH + H+ (R07675, EC 1.1.1.122). Catalysed by D-threo-aldose 1-dehydrogenase: fdh (DWB77_06057).
D-Glucuronolactone <=> D-Glucarate. D-Glucuronolactone + NAD+ + 2 H2O <=> D-Glucarate + NADH + H+ (R02957, EC 1.2.1.3). Catalysed by aldehyde dehydrogenase (NAD+): aldA (DWB77_03006), yfmT (DWB77_03507), geoB (DWB77_05385), ald_3 (DWB77_06017), alkH (DWB77_06964).
D-Glucarate <=> 5-Dehydro-4-deoxy-D-glucarate. D-Glucarate <=> 5-Dehydro-4-deoxy-D-glucarate + H2O (R02752, EC 4.2.1.40). Catalysed by glucarate dehydratase: gudD (DWB77_05204).
5-Dehydro-4-deoxy-D-glucarate <=> 2,5-Dioxopentanoate. 5-Dehydro-4-deoxy-D-glucarate <=> 2,5-Dioxopentanoate + H2O + CO2 (R02279, EC 4.2.1.41). Catalysed by 5-dehydro-4-deoxyglucarate dehydratase: DWB77_05840.
2,5-Dioxopentanoate <=> 2-Oxoglutarate. 2,5-Dioxopentanoate + NADP+ + H2O <=> 2-Oxoglutarate + NADPH + H+ (R00264, EC 1.2.1.3). Catalysed by aldehyde dehydrogenase (NAD+): aldA, yfmT, geoB, ald_3, alkH.
D-Glucarate <=> 2-Dehydro-3-deoxy-D-glucarate. D-Glucarate <=> 2-Dehydro-3-deoxy-D-glucarate + H2O (R08056, EC 4.2.1.40). Catalysed by glucarate dehydratase: gudD.
D-Galacturonate => D-Galactaro-1,5-lactone. D-Galacturonate + NAD+ <=> D-Galactaro-1,5-lactone + NADH + H+ (R10841, EC 1.1.1.203). Catalysed by uronate dehydrogenase: udh_3 (DWB77_05839), udh_4 (DWB77_07226).
